Organism: Desulfohalobium retbaense DSM 5692, genome GCF_000024325.1 (Thermodesulfobacteriota); 1 of 15 orthologous groups of one pathway present.

- NuoI, Formate hydrogenlyase subunit 6/NADH:ubiquinone oxidoreductase 23 kD subunit (chain I) (COG1143; EC 7.1.1.2): DRET_RS00465 (WP_015750553.1, 80 aa), DRET_RS02655 (WP_015750988.1, 286 aa), DRET_RS05190 (WP_015751475.1, 1218 aa), DRET_RS11845 (WP_015752782.1, 273 aa)
Not found in this genome: NuoB (COG0377), NuoD (COG0649), NuoK (COG0713), NuoA (COG0838), NuoJ (COG0839), NuoC (COG0852), NuoH (COG1005), NuoN (COG1007), NuoM (COG1008), NuoL (COG1009), NuoG (COG1034), NuoF (COG1894), NuoE (COG1905), NDUFA12 (COG3761)

Pathway or system: NADH dehydrogenase.
